Pathway: Nucleotide excision repair - Tistrella mobilis
KEGG pathway tmo03420
Organism: Tistrella mobilis (Prokaryotes > Bacteria > Alphaproteobacteria > Tistrella)
Derived from the reference map by orthology, which does not show that the pathway is active here.
Class: Genetic Information Processing > Replication and repair

Genes
* TMO_1627: transcription-repair coupling factor superfamily II helicase [K03723; EC 5.6.2.4]
* uvrA (TMO_1556): excinuclease ABC subunit A [K03701]
* uvrB (TMO_c0125): excinuclease ABC subunit B [K03702]
* uvrC (TMO_c0130): Nuclease subunit of the excinuclease complex [K03703]
* uvrD (TMO_c0185): UvrD/REP helicase domain protein [K03657; EC 5.6.2.4]
* polA (TMO_3211): DNA polymerase I [K02335; EC 2.7.7.7]
* ligA (TMO_c0230): NAD-dependent DNA ligase [K01972; EC 6.5.1.2]
